Selenocysteinyl-tRNA(Sec) biosynthesis in Halobacillus salinus

Class: Aminoacyl-tRNA biosynthesis. Proteins placed by automatic annotation (unreviewed entries).

Sub-pathway: L-seryl-tRNA(Sec) from L-serine and tRNA(Sec)
Step 1 of 1: serine--tRNA ligase (EC 6.1.1.11). Genes: serS (E4663_17625, A0A4Z0GVJ8)
  tRNA(Sec) + L-serine + ATP = L-seryl-tRNA(Sec) + AMP + diphosphate + H(+) [RHEA:42580]
  tRNA(Ser) + L-serine + ATP = L-seryl-tRNA(Ser) + AMP + diphosphate + H(+) [RHEA:12292]
